EMBL GEMs Wenxinia marina DSM 24838: Amino Acid Metabolism
Organism: Wenxinia marina DSM 24838
4 reactions and 4 genes.
The model file names no subsystems; reactions are grouped by the subsystem or pathway that their identifiers have in BiGG, VMH, KEGG or MetaCyc, so a group may be only a fragment of its pathway.

1. L-alanine dehydrogenase, EC 1.4.1.1
   L-Alanine + H2O + Nicotinamide adenine dinucleotide => H+ + Nicotinamide adenine dinucleotide - reduced + Ammonium + Pyruvate  (cytosol)
   Genes: WP_018303263.1

2. Ornithine transacetylase, EC 2.3.1.35
   N2-Acetyl-L-ornithine + L-Glutamate <=> N-Acetyl-L-glutamate + Ornithine  (cytosol)
   Genes: WP_018302093.1 or WP_018304504.1

3. Phenylacetate-CoA ligase (hydroxyphenylacetate), EC 6.2.1.-
   ATP + Coenzyme A + 4-Hydroxyphenylacetate => AMP + Diphosphate + 4 Hydroxyphenylacetyl CoA C29H42N7O18P3S  (cytosol)
   Genes: WP_018301954.1

4. Phosphoserine:homoserine phosphotransferase
   L-Homoserine + O-Phospho-L-serine => O-Phospho-L-homoserine + L-Serine  (cytosol)